A KEGG organism pathway
Organism: Mycobacterium canettii CIPT 140070017 (Prokaryotes > Bacteria > Actinomycetota > Mycobacterium)
Derived from the reference map by orthology, which does not show that the pathway is active here.

Reactions:
- Dolichyl phosphate D-mannose + [Protein]-L-serine => (Man)1 (Ser/Thr)1. Dolichyl phosphate D-mannose + [Protein]-L-serine <=> Dolichyl phosphate + G13027 (R07620, EC 2.4.1.109). Catalysed by dolichyl-phosphate-mannose-protein mannosyltransferase: BN45_30034.

Name of this pathway: Mannose type O-glycan biosynthesis - Mycobacterium canettii CIPT 140070017
KEGG pathway mcz00515
Class: Metabolism > Glycan biosynthesis and metabolism
